Solute transport > primary active transport > P-type ATPase superfamily > P5 family > P5-type cation-transporting ATPase (MIA)
Medicago truncatula, MapMan bin assignment (PLAZA 5.0)

Identifier: 24.1.2.5.1
Parent bin: Solute transport > primary active transport > P-type ATPase superfamily > P5 family

Genes assigned to this bin (1):
- Medtr3g097560
